Tetrahydrofolate biosynthesis in Streptomyces katrae

Class: Cofactor biosynthesis. Proteins placed by automatic annotation (unreviewed entries).

Sub-pathway: 2-amino-4-hydroxy-6-hydroxymethyl-7,8-dihydropteridine diphosphate from 7,8-dihydroneopterin triphosphate
Step 3 of 4: dihydroneopterin aldolase (EC 4.1.2.25). Genes: VR44_05070 (A0A0F4JUA4)
  7,8-dihydroneopterin = 6-hydroxymethyl-7,8-dihydropterin + glycolaldehyde [RHEA:10540]
Step 4 of 4: 2-amino-4-hydroxy-6-hydroxymethyldihydropteridine diphosphokinase (EC 2.7.6.3). Genes: VR44_05065 (A0A0F4JV81)
  6-hydroxymethyl-7,8-dihydropterin + ATP = (7,8-dihydropterin-6-yl)methyl diphosphate + AMP + H(+) [RHEA:11412]
